Glyoxylate cycle in Halopseudomonas salegens

Class: Carbohydrate metabolism. Proteins placed by automatic annotation (unreviewed entries).

Sub-pathway: (S)-malate from isocitrate
Step 2 of 2: malate synthase (EC 2.3.3.9). Genes: glcB (SAMN05216210_2735, A0A1H2H388)
  glyoxylate + acetyl-CoA + H2O = (S)-malate + CoA + H(+) [RHEA:18181]
